Organism: Populus trichocarpa
Source: MapMan bin assignment (PLAZA 5.0)

Genes assigned to this bin (9):
- LOC18094163 (probable ADP-ribosylation factor GTPase-activating protein AGD8)
- LOC18095647 (ADP-ribosylation factor GTPase-activating protein AGD5)
- LOC18096976 (probable ADP-ribosylation factor GTPase-activating protein AGD8)
- LOC18097461 (ADP-ribosylation factor GTPase-activating protein AGD5)
- LOC18106269 (probable ADP-ribosylation factor GTPase-activating protein AGD6)
- LOC7454035 (probable ADP-ribosylation factor GTPase-activating protein AGD15)
- LOC7454918 (probable ADP-ribosylation factor GTPase-activating protein AGD6)
- LOC7462363 (ADP-ribosylation factor GTPase-activating protein AGD5)
- LOC7485584 (ADP-ribosylation factor GTPase-activating protein AGD5)

MapMan bin: Vesicle trafficking > post-Golgi trafficking > coat protein recruiting > ARF-GTPase activation > class II ARF-GAP protein
Identifier: 22.3.2.3.2
Parent bin: Vesicle trafficking > post-Golgi trafficking > coat protein recruiting > ARF-GTPase activation
